# Galactose metabolism - Burkholderia oklahomensis EO147
KEGG pathway bok00052
Organism: Burkholderia oklahomensis EO147 (Prokaryotes > Bacteria > Betaproteobacteria > Burkholderia)
Projected from a reference pathway through KEGG orthologs, so not all of it need apply to this organism.
Class: Metabolism > Carbohydrate metabolism

[Galactonate degradation, De Ley-Doudoroff pathway, galactonate => glycerate-3P (module M00552, complete in this genome)]
1) D-Galactonate => 2-Dehydro-3-deoxy-D-galactonate. D-Galactonate <=> 2-Dehydro-3-deoxy-D-galactonate + H2O (R03033, EC 4.2.1.6). Catalysed by galactonate dehydratase: DM82_129.
2) 2-Dehydro-3-deoxy-D-galactonate => 2-Dehydro-3-deoxy-6-phospho-D-galactonate. ATP + 2-Dehydro-3-deoxy-D-galactonate <=> ADP + 2-Dehydro-3-deoxy-6-phospho-D-galactonate (R03387, EC 2.7.1.58). Catalysed by 2-dehydro-3-deoxygalactonokinase: DM82_2634.
3) 2-Dehydro-3-deoxy-6-phospho-D-galactonate => D-Glyceraldehyde 3-phosphate. 2-Dehydro-3-deoxy-6-phospho-D-galactonate <=> Pyruvate + D-Glyceraldehyde 3-phosphate (R01064, EC 4.1.2.21). Catalysed by 2-dehydro-3-deoxyphosphogalactonate aldolase: DM82_2633.
4) D-Glyceraldehyde 3-phosphate => 3-Phospho-D-glyceroyl phosphate. D-Glyceraldehyde 3-phosphate + Orthophosphate + NAD+ <=> 3-Phospho-D-glyceroyl phosphate + NADH + H+ (R01061, EC 1.2.1.12). Catalysed by glyceraldehyde 3-phosphate dehydrogenase (phosphorylating): gap (DM82_2614).
5) 3-Phospho-D-glyceroyl phosphate => 3-Phospho-D-glycerate. ATP + 3-Phospho-D-glycerate <=> ADP + 3-Phospho-D-glyceroyl phosphate (R01512, EC 2.7.2.3). Catalysed by phosphoglycerate kinase: DM82_189.

[Galactose degradation, Leloir pathway, galactose => alpha-D-glucose-1P (module M00632, partly present)]
1) D-Galactose <=> alpha-D-Galactose (R10619, EC 5.1.3.3). Catalysed by aldose 1-epimerase: DM82_2627.
2) alpha-D-Galactose => alpha-D-Galactose 1-phosphate. Reaction R01092. No gene is listed for this step.
3) alpha-D-Galactose 1-phosphate + UDP-glucose <=> UDP-alpha-D-galactose + D-Glucose 1-phosphate. Reaction R00955. No gene is listed for this step.
4) UDP-alpha-D-galactose <=> UDP-glucose. UDP-glucose <=> UDP-alpha-D-galactose (R00291, EC 5.1.3.2). Catalysed by UDP-glucose 4-epimerase: galE (DM82_2332).

[Further reactions]
  D-Tagatose 6-phosphate <=> D-Tagatose 1,6-bisphosphate. D-Tagatose 6-phosphate + ATP <=> D-Tagatose 1,6-bisphosphate + ADP (R03236, EC 2.7.1.11). Catalysed by 6-phosphofructokinase 2: DM82_6249.
  D-Tagatose 1,6-bisphosphate <=> Glycerone phosphate + D-Glyceraldehyde 3-phosphate (R01069, EC 4.1.2.40). Catalysed by D-tagatose-1,6-bisphosphate aldolase subunit GatZ/KbaZ: DM82_220.
  D-Tagatose 6-phosphate <=> D-Tagatose 1,6-bisphosphate. CTP + D-Tagatose 6-phosphate <=> CDP + D-Tagatose 1,6-bisphosphate (R03237, EC 2.7.1.11). Catalysed by 6-phosphofructokinase 2: DM82_6249.
  D-Tagatose 6-phosphate <=> D-Tagatose 1,6-bisphosphate. UTP + D-Tagatose 6-phosphate <=> UDP + D-Tagatose 1,6-bisphosphate (R03238, EC 2.7.1.11). Catalysed by 6-phosphofructokinase 2: DM82_6249.
  D-Tagatose 6-phosphate <=> D-Tagatose 1,6-bisphosphate. ITP + D-Tagatose 6-phosphate <=> IDP + D-Tagatose 1,6-bisphosphate (R03239, EC 2.7.1.11). Catalysed by 6-phosphofructokinase 2: DM82_6249.
  alpha-D-Glucose <=> alpha-D-Glucose 6-phosphate. ATP + alpha-D-Glucose <=> ADP + alpha-D-Glucose 6-phosphate (R01786, EC 2.7.1.2). Catalysed by glucokinase: glk (DM82_2243).
  alpha-D-Galactosyl-(1->3)-1D-myo-inositol <=> D-Galactose + myo-Inositol. alpha-D-Galactosyl-(1->3)-1D-myo-inositol + H2O <=> myo-Inositol + D-Galactose (R01194, EC 3.2.1.22). Catalysed by alpha-galactosidase: DM82_376.
  Raffinose => Sucrose. Raffinose + H2O <=> D-Galactose + Sucrose (R01103, EC 3.2.1.22). Catalysed by alpha-galactosidase: DM82_376.
  Melibiose => D-Galactose + D-Glucose. Melibiose + H2O <=> D-Galactose + D-Glucose (R01101, EC 3.2.1.22). Catalysed by alpha-galactosidase: DM82_376.
  Stachyose => D-Galactose + Raffinose. Stachyose + H2O <=> Raffinose + D-Galactose (R03634, EC 3.2.1.22). Catalysed by alpha-galactosidase: DM82_376.
  D-Gal alpha 1->6D-Gal alpha 1->6D-Glucose => Melibiose + D-Galactose. D-Gal alpha 1->6D-Gal alpha 1->6D-Glucose + H2O <=> D-Galactose + Melibiose (R05549, EC 3.2.1.22). Catalysed by alpha-galactosidase: DM82_376.
  D-Glucose 1-phosphate <=> UDP-glucose. UTP + D-Glucose 1-phosphate <=> Diphosphate + UDP-glucose (R00289, EC 2.7.7.9). Catalysed by UTP--glucose-1-phosphate uridylyltransferase: galU (DM82_2438), galU (DM82_961), galU (DM82_5929).
  D-Glucose 1-phosphate <=> alpha-D-Glucose 6-phosphate (R00959, EC 5.4.2.2). Catalysed by phosphomannomutase / phosphoglucomutase: DM82_2328.
  3-beta-D-Galactosyl-sn-glycerol <=> Glycerol + D-Galactose. 3-beta-D-Galactosyl-sn-glycerol + H2O <=> D-Galactose + Glycerol (R01104, EC 3.2.1.22). Catalysed by alpha-galactosidase: DM82_376.
  Epimelibiose <=> D-Mannose + D-Galactose. Epimelibiose + H2O <=> D-Mannose + D-Galactose (R01329, EC 3.2.1.22). Catalysed by alpha-galactosidase: DM82_376.
  Melibiitol <=> D-Sorbitol + D-Galactose. Melibiitol + H2O <=> D-Sorbitol + D-Galactose (R02926, EC 3.2.1.22). Catalysed by alpha-galactosidase: DM82_376.

[Modules complete in this genome]
  Galactonate degradation, De Ley-Doudoroff pathway, galactonate => glycerate-3P (M00552)
